Glutathione biosynthesis in Perkinsus marinus ATCC 50983

Class: Sulfur metabolism. Proteins placed by automatic annotation (unreviewed entries).

Sub-pathway: glutathione from L-cysteine and L-glutamate
Step 1 of 2: glutamate--cysteine ligase (EC 6.3.2.2). Genes: Pmar_PMAR028148 (C5LB35), Pmar_PMAR017256 (C5LH36), Pmar_PMAR027763 (C5LS57)
  L-cysteine + L-glutamate + ATP = gamma-L-glutamyl-L-cysteine + ADP + phosphate + H(+) [RHEA:13285]
Step 2 of 2: glutathione synthase (EC 6.3.2.3). Genes: Pmar_PMAR001414 (C5KJM8), Pmar_PMAR018218 (C5KZ66), Pmar_PMAR025111 (C5LQG7)
  gamma-L-glutamyl-L-cysteine + glycine + ATP = glutathione + ADP + phosphate + H(+) [RHEA:13557]
